Gene set: RECEPTOR_LIKE_CYTOPLASMIC_KINASE_VII_PPC:1.2.2
Species: Gossypium arboreum
Database: PlantGSEA
Description: PPC:1.2.2 Receptor Like Cytoplasmic Kinase VII

Genes (84):
- Cotton_A_10290
- Cotton_A_10530
- Cotton_A_14285
- Cotton_A_07660
- Cotton_A_31240
- Cotton_A_33649
- Cotton_A_23361
- Cotton_A_06062
- Cotton_A_16047
- Cotton_A_09155
- Cotton_A_00429
- Cotton_A_22919
- Cotton_A_06139
- Cotton_A_09153
- Cotton_A_18184
- Cotton_A_04140
- Cotton_A_06833
- Cotton_A_17825
- Cotton_A_09450
- Cotton_A_33876
- Cotton_A_11020
- Cotton_A_09620
- Cotton_A_27951
- Cotton_A_38818
- Cotton_A_16573
- Cotton_A_13837
- Cotton_A_20602
- Cotton_A_32807
- Cotton_A_38577
- Cotton_A_10555
- Cotton_A_29011
- Cotton_A_36011
- Cotton_A_04292
- Cotton_A_22056
- Cotton_A_21069
- Cotton_A_08521
- Cotton_A_39385
- Cotton_A_33363
- Cotton_A_07183
- Cotton_A_24057
- Cotton_A_13169
- Cotton_A_25507
- Cotton_A_18667
- Cotton_A_15781
- Cotton_A_06972
- Cotton_A_00041
- Cotton_A_33447
- Cotton_A_01746
- Cotton_A_05445
- Cotton_A_18564
- Cotton_A_25649
- Cotton_A_09449
- Cotton_A_06973
- Cotton_A_26375
- Cotton_A_25031
- Cotton_A_03534
- Cotton_A_18994
- Cotton_A_15945
- Cotton_A_34908
- Cotton_A_12044
- Cotton_A_26119
- Cotton_A_00373
- Cotton_A_02955
- Cotton_A_22435
- Cotton_A_27952
- Cotton_A_34190
- Cotton_A_00834
- Cotton_A_05651
- Cotton_A_28652
- Cotton_A_03170
- Cotton_A_02645
- Cotton_A_12654
- Cotton_A_00040
- Cotton_A_11468
- Cotton_A_10556
- Cotton_A_27341
- Cotton_A_28599
- Cotton_A_33452
- Cotton_A_04772
- Cotton_A_29841
- Cotton_A_07054
- Cotton_A_38689
- Cotton_A_27834
- Cotton_A_25163
